Organism: Brucella rhizosphaerae. Proteins placed by automatic annotation (unreviewed entries).

Member: 4-hydroxybenzoate polyprenyltransferase (EC 2.5.1.39). Genes: ubiA (CEV32_2497, A0A256F5Q2)
  all-trans-octaprenyl diphosphate + 4-hydroxybenzoate = 4-hydroxy-3-(all-trans-octaprenyl)benzoate + diphosphate [RHEA:27782]
Member: 2-methoxy-6-polyprenyl-1,4-benzoquinol methylase (EC 2.1.1.201); demethylmenaquinone methyltransferase (EC 2.1.1.163). Genes: ubiE (CEV32_1343, A0A256FAQ4)
  a 2-methoxy-6-(all-trans-polyprenyl)benzene-1,4-diol + S-adenosyl-L-methionine = a 5-methoxy-2-methyl-3-(all-trans-polyprenyl)benzene-1,4-diol + S-adenosyl-L-homocysteine + H(+) [RHEA:28286]
  a 2-demethylmenaquinol + S-adenosyl-L-methionine = a menaquinol + S-adenosyl-L-homocysteine + H(+) [RHEA:42640]
Member: 3-demethylubiquinol 3-O-methyltransferase (EC 2.1.1.64); 2-polyprenyl-6-hydroxyphenol methylase (EC 2.1.1.222). Genes: ubiG (CEV32_1699, A0A256F4C2)
  a 3-demethylubiquinol + S-adenosyl-L-methionine = a ubiquinol + S-adenosyl-L-homocysteine + H(+) [RHEA:44380]
  a 3-(all-trans-polyprenyl)benzene-1,2-diol + S-adenosyl-L-methionine = a 2-methoxy-6-(all-trans-polyprenyl)phenol + S-adenosyl-L-homocysteine + H(+) [RHEA:31411]
Other members. Genes: CEV32_1787 (A0A256F3C5), ubiB (CEV32_1342, A0A256FAA1), CEV32_4869 (A0A256FL69)

Pathway: ubiquinone biosynthesis (cofactor biosynthesis) in Brucella rhizosphaerae.
